Organism: Fulvimarina pelagi HTCC2506. Proteins placed by automatic annotation (unreviewed entries).

Member: UDP-N-acetylglucosamine diphosphorylase (EC 2.7.7.23); glucosamine-1-phosphate N-acetyltransferase (EC 2.3.1.157). Genes: glmU (FP2506_07321, Q0G6T2)
  N-acetyl-alpha-D-glucosamine 1-phosphate + UTP + H(+) = UDP-N-acetyl-alpha-D-glucosamine + diphosphate [RHEA:13509]
  alpha-D-glucosamine 1-phosphate + acetyl-CoA = N-acetyl-alpha-D-glucosamine 1-phosphate + CoA + H(+) [RHEA:13725]
Member: UDP-3-O-(3-hydroxymyristoyl)glucosamine N-acyltransferase (EC 2.3.1.191). Genes: lpxD (FP2506_08021, Q0G6E2)
  a UDP-3-O-[(3R)-3-hydroxyacyl]-alpha-D-glucosamine + a (3R)-hydroxyacyl-[ACP] = a UDP-2-N,3-O-bis[(3R)-3-hydroxyacyl]-alpha-D-glucosamine + holo-[ACP] + H(+) [RHEA:53836]

Pathway: LPS lipid A biosynthesis (bacterial outer membrane biogenesis) in Fulvimarina pelagi HTCC2506.
